Organism: Nocardioides scoriae. Proteins placed by automatic annotation (unreviewed entries).

Sub-pathway: XMP from IMP
Step 1 of 1: IMP dehydrogenase (EC 1.1.1.205). Genes: guaB (SAMN04488570_2075, A0A1H1SWV4)
  IMP + NAD(+) + H2O = XMP + NADH + H(+) [RHEA:11708]

Pathway: XMP biosynthesis via de novo pathway (purine metabolism) in Nocardioides scoriae.
